2509240.3 (emmamglass/ProbioticsAndWomensHealth): Citrate cycle (TCA cycle)
Organism: Blautia faecicola
9 reactions and 14 genes.
The model file names no subsystems; reactions are grouped by the subsystem or pathway that their identifiers have in BiGG, VMH, KEGG or MetaCyc, so a group may be only a fragment of its pathway.
The model names genes by KEGG entries, such as dsy:DSY3139. These are probably homologs, not this organism's own genes.

1. Complex_II (rxn30643_c), EC 1.3.5.1
   Succinate + Q <-> Fumarate + QH2  (cytosol)
   Genes: dsy:DSY3139 or wcb:AO080_03905 or actn:L083_1950 or pxv:FXF36_03685 or dau:Daud_1249 or rgn:RGna_11405 or vat:B7L28_08775

2. Fumarate Hydratase (rxn33856_c), EC 4.2.1.2
   L-Malate <-> H2O + Fumarate  (cytosol)
   Genes: blab:EYS05_14090 or bpro:PMF13cell1_01679

3. Pyruvic Carboxylase (rxn28116_c), EC 6.4.1.1
   ATP + Pyruvate + H2CO3 -> ADP + Phosphate + Oxaloacetate + H+  (cytosol)
   Genes: cbla:CBLAS_0485

4. Citrate Synthase (rxn34204_c), EC 2.3.3.1, 2.3.3.16, 2.3.3.3
   Acetyl-CoA + H2O + Oxaloacetate -> Citrate + CoA + H+  (cytosol)
   Genes: eel:EUBELI_00356 or rob:CK5_23290

5. Aconitate Hydratase (rxn33231_c), EC 4.2.1.3, 4.2.1.4
   Citrate <-> H2O + cis-Aconitate  (cytosol)
   Genes: blab:EYS05_08435

6. Aconitate Hydratase, Cytoplasmic, Putative / Citrate Hydro-Lyase/Aconitase, Putative (rxn34304_c), EC 4.2.1.3
   cis-Aconitate + H2O <-> Isocitrate  (cytosol)
   Genes: blab:EYS05_08435

7. Isocitrate:Nadp+ Oxidoreductase (rxn32171_c), EC 1.1.1.42
   NADP + Isocitrate <-> NADPH + H+ + Oxalosuccinate  (cytosol)
   Genes: rto:RTO_20110

8. IDH (ambiguous) (rxn25051_c), EC 1.1.1.42, 4.1.1.-
   Oxalosuccinate + H+ -> CO2 + 2-Oxoglutarate  (cytosol)
   Genes: rto:RTO_20110

9. Succinate:CoA ligase (ADP-forming) (rxn00285_c), EC 6.2.1.5
   ATP + CoA + Succinate <-> ADP + Phosphate + Succinyl-CoA  (cytosol)

Genes: dsy:DSY3139, wcb:AO080_03905, actn:L083_1950, pxv:FXF36_03685, dau:Daud_1249, rgn:RGna_11405, vat:B7L28_08775, eel:EUBELI_00356, rob:CK5_23290, blab:EYS05_14090, bpro:PMF13cell1_01679, blab:EYS05_08435, rto:RTO_20110, cbla:CBLAS_0485